Sulfur relay system - Neisseria mucosa FDAARGOS_260
KEGG pathway nsi04122
Organism: Neisseria mucosa FDAARGOS_260 (Prokaryotes > Bacteria > Betaproteobacteria > Neisseria)
Genes are placed on KEGG's reference pathway by orthology. The organism may not use every step.
Class: Genetic Information Processing > Folding, sorting and degradation

[Interactions and regulation (reference wiring, genes placed by orthology)]
* iscS activates A6J88_12685 [tusA].
* moaD binds A6J88_01605 [moeB]/A6J88_09015 [moeB]/A6J88_09020 [moeB].
* moaD activates A6J88_00705 [MOCS2B].
* iscS activates A6J88_01605 [moeB]/A6J88_09015 [moeB]/A6J88_09020 [moeB].

[Genes]
* iscS (A6J88_11350): IscS subfamily cysteine desulfurase [K04487; EC 2.8.1.7]
* A6J88_12685: hypothetical protein [K04085; EC 2.8.1.-]
* A6J88_07170: tRNA 2-thiouridine(34) synthase MnmA [K00566; EC 2.8.1.13]
* A6J88_00705: molybdopterin-converting factor chain 2 [K03635; EC 2.8.1.12]
* A6J88_00685: GTP 3',8-cyclase MoaA [K03639; EC 4.1.99.22]
* moaD (A6J88_00700): molybdopterin converting factor subunit 1 [K03636]
* A6J88_01605: HesA/MoeB/ThiF family protein [K21029; EC 2.7.7.80]
* A6J88_09015: hypothetical protein [K21029; EC 2.7.7.80]
* A6J88_09020: hypothetical protein [K21029; EC 2.7.7.80]
* moaC (A6J88_00695): cyclic pyranopterin monophosphate synthase MoaC [K03637; EC 4.6.1.17]
* A6J88_05030: cyclic pyranopterin monophosphate synthase MoaC [K03637; EC 4.6.1.17]
* A6J88_00730: molybdopterin adenylyltransferase [K03831; EC 2.7.7.75]
* thiS (A6J88_01910): thiamine biosynthesis protein ThiS [K03154]
